Propanoate metabolism in Glaciecola nitratireducens FR1064
Subsystem of EMBL GEMs Glaciecola nitratireducens FR1064, a genome-scale metabolic model of Glaciecola nitratireducens FR1064. It holds 3 reactions and 4 genes.
The model file names no subsystems; reactions are grouped by the subsystem or pathway that their identifiers have in BiGG, VMH, KEGG or MetaCyc, so a group may be only a fragment of its pathway.

- ATP + Coenzyme A + Propionate (n-C3:0) → AMP + Propanoyl-CoA + Diphosphate in the cytosol. Acetyl-CoA synthase (propionate) (EC 6.2.1.17), encoded by WP_014109839.1 or WP_014110316.1.
- ATP + Bicarbonate + Propanoyl-CoA → ADP + H+ + (S)-Methylmalonyl-CoA + Phosphate in the cytosol. Propionyl-CoA carboxylase (EC 6.4.1.3), encoded by WP_014108401.1.
- Coenzyme A + Nicotinamide adenine dinucleotide + (S)-Methylmalonate semialdehyde → CO2 + Nicotinamide adenine dinucleotide - reduced + Propanoyl-CoA in the cytosol. (S)-Methylmalonate semialdehyde:NAD+ oxidoreductase (CoA-propanoylating) (EC 1.2.1.27), encoded by WP_014108982.1.

Genes: WP_014109839.1, WP_014110316.1, WP_014108982.1, WP_014108401.1